Polypeptide chain elongation in Flavobacterium terrae

Class: Protein biosynthesis. Proteins placed by automatic annotation (unreviewed entries).

Other members. Genes: efp (SAMN05444363_1713, A0A1M6ECV7)
